Inositol phosphate metabolism - Cyclobacterium amurskyense
KEGG pathway camu00562
Organism: Cyclobacterium amurskyense (Prokaryotes > Bacteria > Bacteroidota > Cyclobacterium)
Projected from a reference pathway through KEGG orthologs, so not all of it need apply to this organism.
Only part of this genome's gene assignments is listed here.
Class: Metabolism > Carbohydrate metabolism

[Reactions]
- 1-Phosphatidyl-D-myo-inositol => Inositol 1-phosphate. 1-Phosphatidyl-D-myo-inositol + H2O <=> Inositol 1-phosphate + 1,2-Diacyl-sn-glycerol (R03332, EC 3.1.4.3). Catalysed by phospholipase C: CA2015_4353.
- myo-Inositol <=> 2,4,6/3,5-Pentahydroxycyclohexanone. myo-Inositol + NAD+ <=> 2,4,6/3,5-Pentahydroxycyclohexanone + NADH + H+ (R01183, EC 1.1.1.18). Catalysed by myo-inositol 2-dehydrogenase / D-chiro-inositol 1-dehydrogenase: CA2015_4548.
- Glycerone phosphate => D-Glyceraldehyde 3-phosphate. D-Glyceraldehyde 3-phosphate <=> Glycerone phosphate (R01015, EC 5.3.1.1). Catalysed by triosephosphate isomerase (TIM): CA2015_1226.
- myo-Inositol => D-Glucuronate. myo-Inositol + Oxygen <=> D-Glucuronate + H2O (R01184, EC 1.13.99.1). Catalysed by inositol oxygenase: CA2015_3096.
- 1D-chiro-Inositol <=> 1-Keto-D-chiro-inositol. 1D-chiro-Inositol + NAD+ <=> 1-Keto-D-chiro-inositol + NADH + H+ (R09951, EC 1.1.1.369). Catalysed by myo-inositol 2-dehydrogenase / D-chiro-inositol 1-dehydrogenase: CA2015_4548.
- 1-Keto-D-chiro-inositol <=> 2,4,6/3,5-Pentahydroxycyclohexanone (R09952, EC 5.3.99.11). Catalysed by 2-keto-myo-inositol isomerase: CA2015_0619.
